Citric Acid Cycle in Clostridiisalibacter paucivorans DSM 22131
Subsystem of EMBL GEMs Clostridiisalibacter paucivorans DSM 22131, a genome-scale metabolic model of Clostridiisalibacter paucivorans DSM 22131. It holds 6 reactions and 5 genes.
The model file names no subsystems; reactions are grouped by the subsystem or pathway that their identifiers have in BiGG, VMH, KEGG or MetaCyc, so a group may be only a fragment of its pathway.

reaction | equation | compartment | EC | gene rule | PMID
ACONT: Aconitase | Citrate ⇌ Isocitrate | cytosol | 4.2.1.3 | WP_026894949.1 | -
ACONTb: Aconitase (half-reaction B, Isocitrate hydro-lyase) | Cis-Aconitate + H2O ⇌ Isocitrate | cytosol | 4.2.1.3 | WP_026894949.1 | -
ACONTa: Aconitase (half-reaction A, Citrate hydro-lyase) | Citrate ⇌ Cis-Aconitate + H2O | cytosol | 4.2.1.3 | WP_026894949.1 | -
AKGDb: Oxoglutarate dehydrogenase (dihydrolipoamide S-succinyltransferase) | CoA + S Succinyldihydrolipoamide → Succinyl-CoA + Dihydrolipoamide | cytosol | 2.3.1.61 | WP_026896229.1 | -
FUM: Fumarase | Fumarate + H2O ⇌ L-Malate | cytosol | 4.2.1.2 | WP_026893621.1 and WP_026893622.1 | -
MDH: Malate dehydrogenase | L-Malate + NAD+ ⇌ H+ + NADH + Oxaloacetate | cytosol | 1.1.1.37 | WP_026896161.1 | -